UMP biosynthesis via de novo pathway in Penicillium italicum

Class: Pyrimidine metabolism. Proteins placed by automatic annotation (unreviewed entries).

Sub-pathway: (S)-dihydroorotate from bicarbonate
Step 2 of 3: aspartate carbamoyltransferase (EC 2.1.3.2); carbamoyl-phosphate synthase (glutamine-hydrolyzing) (EC 6.3.5.5); carbamoyl-phosphate synthase (ammonia) (EC 6.3.4.16); glutaminase (EC 3.5.1.2). Genes: PITC_036590 (A0A0A2LAL8)
  carbamoyl phosphate + L-aspartate = N-carbamoyl-L-aspartate + phosphate + H(+) [RHEA:20013]
  hydrogencarbonate + L-glutamine + 2 ATP + H2O = carbamoyl phosphate + L-glutamate + 2 ADP + phosphate + 2 H(+) [RHEA:18633]
  hydrogencarbonate + NH4(+) + 2 ATP = carbamoyl phosphate + 2 ADP + phosphate + 2 H(+) [RHEA:18029]
  L-glutamine + H2O = L-glutamate + NH4(+) [RHEA:15889]

Sub-pathway: orotate from (S)-dihydroorotate (quinone route)
Step 1 of 1: dihydroorotate dehydrogenase (quinone) (EC 1.3.5.2). Genes: PITC_004100 (A0A0A2LAI4)
  (S)-dihydroorotate + a quinone = orotate + a quinol [RHEA:30187]

Sub-pathway: UMP from orotate
Step 1 of 2: orotate phosphoribosyltransferase (EC 2.4.2.10). Genes: PITC_099450 (A0A0A2LHZ1)
  orotidine 5'-phosphate + diphosphate = orotate + 5-phospho-alpha-D-ribose 1-diphosphate [RHEA:10380]
Step 2 of 2: orotidine-5'-phosphate decarboxylase (EC 4.1.1.23). Genes: PITC_035710 (A0A0A2LB56)
  orotidine 5'-phosphate + H(+) = UMP + CO2 [RHEA:11596]

Not placed at a step:
Other members. Genes: PITC_043800 (A0A0A2L4G0)
